Methylglyoxal Metabolism in Polymorphum gilvum SL003B 26A1
Subsystem of EMBL GEMs Polymorphum gilvum SL003B 26A1, a genome-scale metabolic model of Polymorphum gilvum SL003B 26A1. It holds 4 reactions and 7 genes.
The model file names no subsystems; reactions are grouped by the subsystem or pathway that their identifiers have in BiGG, VMH, KEGG or MetaCyc, so a group may be only a fragment of its pathway.

1. Methylglyoxal synthase, EC 4.2.3.3
   Dihydroxyacetone phosphate → Methylglyoxal + Phosphate  (cytosol)
   Genes: WP_013654427.1 or WP_013654984.1 (can also be spontaneous)

2. Aldose reductase (methylglyoxal), EC 1.1.1.-
   H+ + Methylglyoxal + NADPH → Acetol + NADP+  (cytosol)
   Genes: WP_013651203.1 or WP_013652557.1

3. Lactoylglutathione lyase, EC 4.4.1.5
   Reduced glutathione + Methylglyoxal → (R)-S-Lactoylglutathione  (cytosol)
   Genes: WP_041375483.1

4. Hydroxyacylglutathione hydrolase, EC 3.1.2.6
   H2O + (R)-S-Lactoylglutathione → Reduced glutathione + H+ + D-Lactate  (cytosol)
   Genes: WP_013651974.1 or WP_013654976.1